7-cyano-7-deazaguanine biosynthesis in Rhodanobacter fulvus Jip2

Class: Purine metabolism. Proteins placed by automatic annotation (unreviewed entries).

Member: 6-carboxytetrahydropterin synthase (EC 4.1.2.50). Genes: UU9_13638 (I4VLS1)
  7,8-dihydroneopterin 3'-triphosphate + H2O = 6-carboxy-5,6,7,8-tetrahydropterin + triphosphate + acetaldehyde + 2 H(+) [RHEA:27966]
Member: 7-carboxy-7-deazaguanine synthase (EC 4.3.99.3). Genes: queE (UU9_02596, I4VY04)
  6-carboxy-5,6,7,8-tetrahydropterin + H(+) = 7-carboxy-7-carbaguanine + NH4(+) [RHEA:27974]
Member: 7-cyano-7-deazaguanine synthase (EC 6.3.4.20). Genes: queC (UU9_02591, I4VY03)
  7-carboxy-7-carbaguanine + NH4(+) + 2 ATP = 7-cyano-7-carbaguanine + 2 AMP + 2 diphosphate + 2 H(+) [RHEA:27982]
